Pathway: Flagellar assembly - Methylorubrum zatmanii
KEGG pathway mza02040
Organism: Methylorubrum zatmanii (Prokaryotes > Bacteria > Alphaproteobacteria > Methylorubrum)
Genes are placed on KEGG's reference pathway by orthology. The organism may not use every step.
Class: Cellular Processes > Cell motility

Genes
* B2G69_09865: flagellar hook-basal body protein FliE [K02408]
* B2G69_20465: flagellar hook-basal body complex protein FliE [K02408]
* B2G69_02375: flagellar M-ring protein FliF [K02409]
* B2G69_09910: flagellar M-ring protein FliF [K02409]
* B2G69_02370: flagellar motor switch protein FliG [K02410]
* B2G69_09955: flagellar motor switch protein FliG [K02410]
* B2G69_02365: flagellar assembly protein FliH [K02411]
* fliI (B2G69_10170): flagellum-specific ATP synthase FliI [K02412; EC 7.4.2.8]
* fliI (B2G69_11100): flagellum-specific ATP synthase FliI [K02412; EC 7.4.2.8]
* B2G69_11095: flagellar export protein FliJ [K02413]
* B2G69_09895: flagellar basal body protein FliL [K02415]
* fliL (B2G69_22810): flagellar basal body-associated protein FliL [K02415]
* B2G69_09975: flagellar motor switch protein FliM [K02416]
* B2G69_22815: flagellar motor switch protein FliM [K02416]
* B2G69_02360: flagellar motor switch protein FliN [K02417]
* B2G69_02995: hypothetical protein [K02417]
* B2G69_09960: flagellar motor switch protein FliN [K02417]
* B2G69_20480: hypothetical protein [K02418]
* B2G69_09385: flagellar biosynthetic protein FliP [K02419]
* B2G69_09900: flagellar biosynthetic protein FliP [K02419]
* fliQ (B2G69_10205): flagellar export apparatus protein FliQ [K02420]
* B2G69_20460: flagellar biosynthetic protein FliQ [K02420]
* B2G69_10215: flagellar biosynthetic protein FliR [K02421]
* B2G69_20455: flagellar biosynthetic protein FliR [K02421]
* B2G69_10210: flagellar biosynthesis protein FlhA [K02400]
* B2G69_11080: flagellar biosynthesis protein FlhA [K02400]
* B2G69_09950: flagellar biosynthesis protein FlhB [K02401]
* B2G69_20450: flagellar biosynthesis protein FlhB [K02401]
* B2G69_09875: flagella basal body P-ring formation protein FlgA [K02386]
* B2G69_22795: flagella basal body P-ring formation protein FlgA [K02386]
* flgB (B2G69_09855): flagellar basal body rod protein FlgB [K02387]
* flgB (B2G69_20475): flagellar basal body rod protein FlgB [K02387]
* B2G69_09860: flagellar basal body rod protein FlgC [K02388]
* B2G69_20470: flagellar basal body rod protein FlgC [K02388]
* B2G69_02385: flagellar hook capping protein [K02389]
* flgD (B2G69_10200): flagellar basal body rod modification protein [K02389]
* B2G69_10175: flagellar hook protein FlgE [K02390]
* B2G69_11740: flagellar biosynthesis protein FlgE [K02390]
* B2G69_10165: flagellar basal-body rod protein FlgF [K02391]
* B2G69_22805: flagellar basal-body rod protein FlgF [K02391]
* B2G69_09870: flagellar basal-body rod protein FlgG [K02392]
* B2G69_22800: flagellar basal-body rod protein FlgG [K02392]
* B2G69_09890: flagellar basal body L-ring protein [K02393]
* B2G69_22790: flagellar basal body L-ring protein [K02393]
* B2G69_09880: flagellar biosynthesis protein FlgI [K02394]
* flgI (B2G69_22770): flagellar biosynthesis protein FlgA [K02394]
* B2G69_10225: flagellar biosynthesis protein FlgJ [K02395]
* B2G69_22775: flagellar biosynthesis protein FlgJ [K02395]
* B2G69_10180: flagellar hook-associated protein FlgK [K02396]
* B2G69_11745: flagellar hook-associated protein FlgK [K02396]
* B2G69_10185: flagellar biosynthesis protein FlgL [K02397]
* B2G69_11750: hypothetical protein [K02397]
* B2G69_10145: flagellin [K02406]
* B2G69_13510: flagellar protein [K02406]
* B2G69_13515: flagellar protein [K02406]
* B2G69_06135: flagellar motor protein PomA [K02556]
* B2G69_09980: flagellar motor stator protein MotA [K02556]
* B2G69_06140: hypothetical protein [K02557]
* B2G69_09920: hypothetical protein [K02557]
* B2G69_09925: chemotaxis protein MotC [K10564]
* B2G69_09930: flagellar hook-length control protein FliK [K10565]
* B2G69_09815: RNA polymerase sigma factor RpoD [K03086]
* B2G69_19940: RNA polymerase sigma-54 factor [K03092]
* B2G69_02355: sigma-54-dependent Fis family transcriptional regulator [K10943]

Related pathways
* Bacterial chemotaxis; Bacterial secretion system
